Peptidoglycan Biosynthesis (SMP0496769)

Organism: Haemophilus haemolyticus M19501
Category: Metabolite Pathway / Metabolic
Propagated by homology from SMP0002074

Description:
Peptidoglycan is a net-like polymer which surrounds the cytoplasmic membrane of most bacteria and functions to maintain cell shape and prevent rupture due to the internal turgor.In E. coli K-12, the peptidoglycan consists of glycan strands of alternating subunits of N-acetylglucosamine (GlcNAc) and N-acetylmuramic acid (MurNAc) which are cross-linked by short peptides. The pathway for constructing this net involves two cell compartments: cytoplasm and periplasmic space. The pathway starts with a beta-D-fructofuranose going through a mannose PTS permease, phosphorylating the compund and producing a beta-D-fructofuranose 6 phosphate. This compound can be obtained from the glycolysis and pyruvate dehydrogenase or from an isomerization reaction of Beta-D-glucose 6-phosphate through a glucose-6-phosphate isomerase.The compound Beta-D-fructofuranose 6 phosphate and L-Glutamine react with a glucosamine fructose-6-phosphate aminotransferase, thus producing a glucosamine 6-phosphate and a l-glutamic acid. The glucosamine 6-phosphate interacts with phosphoglucosamine mutase in a reversible reaction producing glucosamine-1P. Glucosamine-1p and acetyl coa undergo acetylation throuhg a bifunctional protein glmU releasing Coa and a hydrogen ion and producing a N-acetyl-glucosamine 1-phosphate. Glmu, being a bifunctional protein, follows catalyze the interaction of N-acetyl-glucosamine 1-phosphate, hydrogen ion and UTP into UDP-N-acetylglucosamine and pyrophosphate. UDP-N-acetylglucosamine then interacts with phosphoenolpyruvic acid and a UDP-N acetylglucosamine 1- carboxyvinyltransferase realeasing a phosphate and the compound UDP-N-acetyl-alpha-D-glucosamine-enolpyruvate. This compound undergoes a NADPH dependent reduction producing a UDP-N-acetyl-alpha-D-muramate through a UDP-N-acetylenolpyruvoylglucosamine reductase. UDP-N-acetyl-alpha-D-muramate and L-alanine react in an ATP-mediated ligation through a UDP-N-acetylmuramate-alanine ligase releasing an ADP, hydrogen ion, a phosphate and a UDP-N-acetylmuramoyl-L-alanine. This compound interacts with D-glutamic acid and ATP through UDP-N-acetylmuramoylalanine-D-glutamate ligase releasing ADP, A phosphate and UDP-N-acetylmuramoyl-L-alanyl-D-glutamate. The latter compound then interacts with meso-diaminopimelate in an ATP mediated ligation through a UDP-N-acetylmuramoylalanine-D-glutamate-2,6-diaminopimelate ligase resulting in ADP, phosphate, hydrogen ion and UDP-N-Acetylmuramoyl-L-alanyl-D-gamma-glutamyl-meso-2,6-diaminopimelate. This compound in turn with D-alanyl-D-alanine react in an ATP-mediated ligation through UDP-N-Acetylmuramoyl-tripeptide-D-alanyl-D-alanine ligase to produce UDP-N-acetyl-alpha-D-muramoyl-L-alanyl-gama-D-glutamyl-meso-2,6-diaminopimeloyl-Dalanyl-D-alanine and hydrogen ion, ADP, phosphate. UDP-N-acetyl-alpha-D-muramoyl-L-alanyl-gama-D-glutamyl-meso-2,6-diaminopimeloyl-Dalanyl-D-alanine interacts with di-trans,octa-cis-undecaprenyl phosphate through a phospho-N-acetylmuramoyl-pentapeptide-transferase, resulting in UMP and N-Acetylmuramoyl-L-alanyl-D-glutamyl-meso-2,6-diaminopimelyl-D-alanyl-D-alanine-diphosphoundecaprenol which in turn reacts with a UDP-N-acetylglucosamine through a N-acetylglucosaminyl transferase to produce a hydrogen, UDP and Undecaprenyl-diphospho-N-acetylmuramoyl-(N-acetylglucosamine)-L-alanyl-D-glutaminyl-meso-2,6-diaminopimeloyl-D-alanyl-D-alanine. This compound ends the cytoplasmic part of the pathway. Undecaprenyl-diphospho-N-acetylmuramoyl-(N-acetylglucosamine)-L-alanyl-D-glutaminyl-meso-2,6-diaminopimeloyl-D-alanyl-D-alanine is transported through a lipi II flippase. Once in the periplasmic space, the compound reacts with a penicillin binding protein 1A prodducing a peptidoglycan dimer, a hydrogen ion, and UDP. The peptidoglycan dimer then reacts with a penicillin binding protein 1B producing a peptidoglycan with D,D, cross-links and a D-alanine.

Reactions among these elements:
1. L-Glutamic acid <=> D-Glutamic acid; catalysed by glutamate racemase
2. UDP-N-acetyl-α-D-glucosamine-enolpyruvate + NADPH + Hydrogen Ion => NADP + UDP-N-acetyl-α-D-muramate; catalysed by UDP-N-acetylenolpyruvoylglucosamine reductase
3. 2 Undecaprenyl-diphospho-N-acetylmuramoyl-(N-acetylglucosamine)-L-alanyl-D-glutaminyl-meso-2,6-diaminopimeloyl-D-alanyl-D-alanine =>  a peptidoglycan dimer (meso-diaminopimelate containing) + Undecaprenyl diphosphate + Hydrogen Ion; catalysed by penicillin-binding protein 1A, penicillin-binding protein 1B, biosynthetic peptidoglycan transglycosylase
4.  a peptidoglycan dimer (meso-diaminopimelate containing) => D-Alanine + a peptidoglycan with D,D cross-links (meso-diaminopimelate containing); catalysed by penicillin-binding protein 1B, penicillin-binding protein 1A

Proteins:
Membrane protein; Sodium/glutamate symporter; Serine/threonine transporter sstT; Phosphomannomutase; UDP-3-O-acylglucosamine N-acyltransferase; 3-phosphoshikimate 1-carboxyvinyltransferase; UDP-N-acetylenolpyruvoylglucosamine reductase; Glutamate racemase; UDP-N-acetylmuramoyl-tripeptide--D-alanyl-D-alanine ligase; D-alanine--D-alanine ligase; UDP-N-acetylglucosamine--N-acetylmuramyl-(pentapeptide) pyrophosphoryl-undecaprenol N-acetylglucosamine transferase; Undecaprenyl-phosphate alpha-N-acetylglucosaminyl 1-phosphate transferase; biosynthetic peptidoglycan transglycosylase; Penicillin-binding protein 1B; Penicillin-binding protein 1A; UDP-N-acetylmuramoylalanine--D-glutamate ligase; Phosphocarrier protein HPr; Sulfate transporter CysZ; ATP-binding/permease protein cydD; Biotin carboxyl carrier protein of acetyl-CoA carboxylase; Pyruvate dehydrogenase; Peptidoglycan D,D-transpeptidase FtsI

Genes in the diagram:
GG9_1522, GG9_0669, GG9_1234, gltS, sstT, GG9_0492, GG9_0443, GG9_1548, lpxD, aroA, murB, murI, murF, murG, wecA, mtgA, mrcB, mrcA, murD, mpl, ptsH, cysZ, cydD, accB

Compounds and other labels in the diagram:
Acetyl-CoA; Adenosine diphosphate; Adenosine triphosphate;  a peptidoglycan dimer (meso-diaminopimelate containing); a peptidoglycan with D,D cross-links (meso-diaminopimelate containing); Calcium; Cobalt; Coenzyme A; D-Alanine; D-Alanyl-D-alanine; D-Glutamic acid; di-trans,octa-cis-undecaprenyl phosphate; Glucosamine-1P; Glucosamine 6-phosphate; Hydrogen Ion; L-Alanine; L-Glutamic acid; L-Glutamine; Magnesium; Manganese; meso-diaminopimelate; N-Acetyl-glucosamine 1-phosphate; N-Acetylmuramoyl-L-alanyl-D-glutamyl-L-lysyl-D-alanyl-D-alanine-diphosphoundecaprenyl-N-acetylglucosamine; N-Acetylmuramoyl-L-alanyl-D-glutamyl-meso-2,6-diaminopimelyl-D-alanyl-D-alanine-diphosphoundecaprenol; NADP; NADPH; Peptidoglycan D,D-transpeptidase FtsI; Phosphate; Phosphoenolpyruvic acid; Protein; Pyrophosphate; Sodium; UDP-N-acetyl-α-D-glucosamine-enolpyruvate; UDP-N-acetyl-α-D-muramate; UDP-N-acetylmuramoyl-L-alanyl-D-glutamate; UDP-N-Acetylmuramoyl-L-alanyl-D-γ-glutamyl-meso-2,6-diaminopimelate; UDP-N-acetylmuramoyl-tripeptide--D-alanyl-D-alanine ligase; UDP-N-acetylmuramoylalanine--D-glutamate ligase; UDP-N-Acetylmuramyl-L-Ala; Undecaprenyl-diphospho-N-acetylmuramoyl-(N-acetylglucosamine)-L-alanyl-D-glutaminyl-meso-2,6-diaminopimeloyl-D-alanyl-D-alanine; Undecaprenyl diphosphate; Uridine 5'-diphosphate; Uridine 5'-monophosphate; Uridine diphosphate-N-acetylglucosamine; Uridine triphosphate; β-D-fructofuranose; β-D-fructofuranose 6-phosphate; β-D-Glucose 6-phosphate